Cell wall organisation > cell wall proteins > hydroxyproline-rich glycoprotein activities > arabinogalactan-protein activities > Xylogen-type arabinogalactan protein (XYP/XYLP)
Gossypium hirsutum, MapMan bin assignment (PLAZA 5.0)

Identifier: 21.4.1.1.4
Parent bin: Cell wall organisation > cell wall proteins > hydroxyproline-rich glycoprotein activities > arabinogalactan-protein activities

Genes assigned to this bin (41):
Gohir.A02G033200, Gohir.A02G033300, Gohir.A03G172500, Gohir.A04G112700, Gohir.A05G000700, Gohir.A05G229300, Gohir.A06G038100, Gohir.A06G102700, Gohir.A07G115300, Gohir.A08G011600, Gohir.A08G026640, Gohir.A08G079600, Gohir.A09G217000, Gohir.A09G217100, Gohir.A11G124400, Gohir.A11G124500, Gohir.A12G004100, Gohir.A12G004200, Gohir.A12G014300, Gohir.A13G066151, Gohir.A13G221300, Gohir.D02G039700, Gohir.D02G039800, Gohir.D02G195700, Gohir.D04G153900,
Gohir.D05G001000, Gohir.D05G231600, Gohir.D06G111700, Gohir.D07G119500, Gohir.D08G022100, Gohir.D08G037101, Gohir.D08G089200, Gohir.D08G204700, Gohir.D09G219400, Gohir.D09G219500, Gohir.D11G129600, Gohir.D11G129700, Gohir.D12G003800, Gohir.D12G003900, Gohir.D12G014900, Gohir.D13G225300
